Menaquinone biosynthesis in Streptomyces triticiradicis

Class: Quinol/quinone metabolism. Proteins placed by automatic annotation (unreviewed entries).

Sub-pathway: menaquinol from 1,4-dihydroxy-2-naphthoate
Step 2 of 2: demethylmenaquinone methyltransferase (EC 2.1.1.163). Genes: menG (F8144_19725, A0A7J5DDI6)
  a 2-demethylmenaquinol + S-adenosyl-L-methionine = a menaquinol + S-adenosyl-L-homocysteine + H(+) [RHEA:42640]

Not placed at a step:
Member: futalosine hydrolase (EC 3.2.2.26). Genes: mqnB (F8144_12790, A0A7J5DIL4)
  futalosine + H2O = dehypoxanthine futalosine + hypoxanthine [RHEA:25904]
Member: aminodeoxyfutalosine synthase (EC 2.5.1.120). Genes: mqnE (F8144_20015, A0A7J5DDM7)
  3-[(1-carboxyvinyl)-oxy]benzoate + S-adenosyl-L-methionine + H2O = 6-amino-6-deoxyfutalosine + hydrogencarbonate + L-methionine + H(+) [RHEA:33075]
Member: cyclic dehypoxanthinyl futalosine synthase (EC 1.21.98.1). Genes: mqnC (F8144_19755, A0A7J5DED4)
  dehypoxanthine futalosine + S-adenosyl-L-methionine = cyclic dehypoxanthinylfutalosinate + 5'-deoxyadenosine + L-methionine + H(+) [RHEA:33083]
Member: 5,8-dihydroxy-2-naphthoate synthase (EC 4.1.99.29). Genes: mqnD (F8144_12795, A0A7J5DIN0)
  cyclic dehypoxanthinylfutalosinate = 1,4-dihydroxy-6-naphthoate + dihydroxyacetone [RHEA:33087]
Member: chorismate dehydratase (EC 4.2.1.151). Genes: mqnA (F8144_19960, A0A7J5DDL5)
  chorismate = 3-[(1-carboxyvinyl)-oxy]benzoate + H2O [RHEA:40051]
